Menaquinone biosynthesis in Kingella kingae NCTC10529

Genome GCF_900475905.1 (Betaproteobacteria); 4 of 12 orthologous groups present.

- MenH, 2-succinyl-6-hydroxy-2,4-cyclohexadiene-1-carboxylate synthase (COG0596; EC 4.2.99.20): DQN52_RS01865 (WP_032827839.1, 247 aa)
  5-enolpyruvoyl-6-hydroxy-2-succinyl-cyclohex-3-ene-1-carboxylate = (1R,6R)-6-hydroxy-2-succinyl-cyclohexa-2,4-diene-1-carboxylate + pyruvate
- MenE/FadK, O-succinylbenzoic acid-CoA ligase (COG0318; EC 6.2.1.26): DQN52_RS06645 (WP_003786047.1, 554 aa)
  2-succinylbenzoate + ATP + CoA = 2-succinylbenzoyl-CoA + AMP + diphosphate
- FadM, 1,4-dihydroxy-2-naphthoyl-CoA hydrolase (COG0824; EC 3.1.2.28): DQN52_RS00820 (WP_003787120.1, 137 aa), DQN52_RS07500 (WP_003786955.1, 145 aa)
  1,4-dihydroxy-2-naphthoyl-CoA + H2O = 1,4-dihydroxy-2-naphthoate + CoA + H(+)
- MtnN, Futalosine hydrolase (COG0775; EC 3.2.2.26): DQN52_RS07945 (WP_003786785.1, 245 aa)
  futalosine + H2O = dehypoxanthine futalosine + hypoxanthine
Not found in this genome: MenF (COG1169), MenD (COG1165), MenC (COG1441), MenB (COG0447), MenA (COG1575), MqnA (COG1427), Add (COG1816), MqnD (COG2107)
